Metabolic network rhea_BACCR of Bacillus cereus (strain ATCC 14579 / DSM 31 / CCUG 7414 / JCM 2152 / NBRC 15305 / NCIMB 9373 / NCTC 2599 / NRRL B-3711): one group of reactions.

- acireductone dioxygenase (Ni(2+)-requiring): 1,2-dihydroxy-5-(methylsulfanyl)pent-1-en-3-one + O2 <=> 2 H(+) + formate + CO + 3-(methylsulfanyl)propanoate [generic compartment 1]. Genes: EJ379_RS20650
- acireductone dioxygenase (Fe(2+)-requiring): 1,2-dihydroxy-5-(methylsulfanyl)pent-1-en-3-one + O2 <=> 2 H(+) + 4-methylsulfanyl-2-oxobutanoate + formate [generic compartment 1]. Genes: EJ379_RS20650

Group: Oxidoreductases: acting on single donors with incorporation of molecular oxygen (oxygenases). The oxygen incorporated need not be derived from O2 (EC 1.13)
